Organism: Lactuca sativa
Source: LettuceCyc enzyme list, placed on PMN pathways by enzyme name (computationally predicted pathway/genome database)

Steps:
1. benzyl alcohol + acetyl-CoA => benzyl acetate + coenzyme A (EC 2.3.1.224)
   enzyme: acetyl-coenzyme A:acetyl alcohol acetyltransferase, encoded by LSAT_1_V5_GN_7_82381, LSAT_1_V5_GN_7_82441
2. benzyl alcohol + benzoyl-CoA => benzyl benzoate + coenzyme A (EC 2.3.1.196)
   enzyme: benzoyl-CoA:benzyl alcohol benzoyltransferase, encoded by LSAT_1_V5_GN_1_55320, LSAT_1_V5_GN_1_55341, LSAT_1_V5_GN_1_55301
3. S-adenosyl-L-methionine + salicylate => methylsalicylate + S-adenosyl-L-homocysteine (EC 2.1.1.274)
   enzyme: salicylate 1-O-methyltransferase, encoded by LSAT_1_V5_GN_4_149540, LSAT_1_V5_GN_5_53841, LSAT_1_V5_GN_7_10741, LSAT_1_V5_GN_7_55041, LSAT_1_V5_GN_3_77400, LSAT_1_V5_GN_7_10781, LSAT_1_V5_GN_7_10721, LSAT_1_V5_GN_3_77440, LSAT_1_V5_GN_3_75880
4. S-adenosyl-L-methionine + benzoate => methyl benzoate + S-adenosyl-L-homocysteine (EC 2.1.1.273)
   enzyme: S-adenosyl-L-methionine:benzoic acid carboxymethyltransferase, encoded by LSAT_1_V5_GN_3_77400, LSAT_1_V5_GN_3_75880

Genes (14): LSAT_1_V5_GN_7_82381, LSAT_1_V5_GN_7_82441, LSAT_1_V5_GN_1_55320, LSAT_1_V5_GN_1_55341, LSAT_1_V5_GN_1_55301, LSAT_1_V5_GN_4_149540, LSAT_1_V5_GN_5_53841, LSAT_1_V5_GN_7_10741, LSAT_1_V5_GN_7_55041, LSAT_1_V5_GN_3_77400, LSAT_1_V5_GN_7_10781, LSAT_1_V5_GN_7_10721, LSAT_1_V5_GN_3_77440, LSAT_1_V5_GN_3_75880

Pathway name: volatile benzenoid biosynthesis I (ester formation)

Identifier: PWY-4203
Pathway class: Volatile Benzenoid Biosynthesis
Evidence in the reference record: author statement, experimental
References: PMID 15326281, 12732318, 9489012, 14617060, 12226525

Summary (from the reference record of this pathway):
General information: A broad variety of volatile ester compounds have been found to constitute components of complex cocktails in numerous plants emitted to serve in both reproductive and vegetative processes. More than 1.000 low-molecular-weight organic compounds have been identified to date [PMID 15326281], most of them components of floral scents. The flower volatiles function as pollinator attractants but may also be involved in defense mechanism, such as airborne signals to attract natural predators of herbivores [PMID 12732318], to directly repel herbivores or to activate defense-related genes in neighboring plants or healthy tissue in infected plants. Methylbenzoate, methylsalicylate, benzylbenzoate and benzylacetate are found and investigated in floral scents of Clarkia breweri and Arabidopsis thaliana. Together with cinnamoic esters, terpenoids, fatty acid derivatives, C5-branched compounds, and various nitrogen and sulfur containing compounds [PMID 15326281] benzenoid esters form the core of physiologically active volatiles in plants. Certain volatiles such as methylsalicylate and methyl jasmonate (jasmonic acid biosynthesis) are also thought to be involved in cell-to-cell signaling. Special information: The acetyl CoA:acetyl alcohol acetyltransferase (BEAT) catalyzes the formation of benzylacetate in Clarkia breweri which represents 20 to 40% of the total scent output of this plant. Two other major volatiles benzylbenzoate and methylsalicylate account for 5% each of the scent [PMID 9489012]. In Arabidopsis thaliana the emission of methylsalicylate and methylbenzoate has been observed as a response to biotic and abiotic stress. The enzyme(s) catalyzing those reactions SAMT (salicylic acid methyltransferase) and BAMT (benzoic acid methyltransferase) - together with the THeobromine synthase termed as SABATH family - represent a structural related group with no significant sequence similarity to other methyltransferases. The Arabidopsis thaliana gene AtBSMT1 and its ortholog in Arabidopsis lyrata (AlBSMT1) can use both substrates (salicylic acid, benzoic acid) but express different substrate affinities [PMID 14617060]. Benzoyl-coenzyme A (CoA):benzyl alcohol benzoyl transferase (BEBT) identified from Clarkia breweri catalyzes the formation of benzylbenzoate (a major volatile) with a broader substrate specificity towards other alcohols and acetyl CoAs. Interestingly, the most similar protein to BEBT found in Arabidopsis does not accept benzoyl CoA but catalyzes the formation of cis-3-hexen-1-yl acetate, another green-leaf volatile using acetyl CoA as substrate [PMID 12226525].
